A KEGG organism pathway
Organism: Panthera tigris altaica (Amur tiger) (Eukaryotes > Animals > Mammals > Carnivora)
The steps and any description are KEGG's general ones. This genome's genes are matched to them by orthology.

Interactions and regulation (reference wiring, genes placed by orthology):
- BID group (BID, BCL2L11, PMAIP1, BBC3) inhibits BCL2/BCL2L1.
- BCL2/BCL2L1 inhibits BAX and BAK1.
- DIABLO inhibits BIRC3 group (BIRC3, BIRC2, XIAP, BIRC5).
- BIRC3 group inhibits CASP9, CASP7 and CASP3.
- CASP9 activates CASP7 and CASP3.
- HTRA2 inhibits BIRC3 group.
- SEPT4 inhibits BIRC3 group.
- 102952864 [CYC]/102960081 [CYC]/102966744 [CYC] activates APAF1.
- APAF1 activates CASP9.
- CASP8 activates CASP7.
- MAPK8/MAPK10/MAPK9 indirectly activates APAF1.
- BIRC7 inhibits CASP7.
- BCL2L1 inhibits BAK1.

Genes:
- APAF1 (102964536): apoptotic peptidase activating factor 1 [K02084]
- BAX (102949153): BCL2 associated X, apoptosis regulator [K02159]
- BCL2 (102953487): BCL2, apoptosis regulator [K02161]
- CASP3 (102954729): caspase 3 [K02187; EC 3.4.22.56]
- BOK (102958743): Bcl-2-related ovarian killer protein [K02561]
- NGFR (102953999): nerve growth factor receptor [K02583]
- TNFRSF1A (102956793): TNF receptor superfamily member 1A [K03158]
- CASP7 (102951959): caspase 7 [K04397; EC 3.4.22.60]
- CASP8 (102962460): caspase 8 [K04398; EC 3.4.22.61]
- CASP9 (102967404): caspase 9 [K04399; EC 3.4.22.62]
- MAPK8 (102950880): mitogen-activated protein kinase 8 [K04440; EC 2.7.11.24]
- MAPK10 (102959159): mitogen-activated protein kinase 10 [K04440; EC 2.7.11.24]
- MAPK9 (102963096): mitogen-activated protein kinase 9 [K04440; EC 2.7.11.24]
- BCL2L1 (102950221): BCL2 like 1 [K04570]
- XIAP (102957920): X-linked inhibitor of apoptosis [K04725; EC 2.3.2.27]
- BID (102951809): BH3 interacting domain death agonist [K04726]
- BECN1 (102962656): beclin 1 [K08334]
- BECN2 (102970579): beclin 2 [K08334]
- HTRA2 (102968855): HtrA serine peptidase 2 [K08669; EC 3.4.21.108]
- BIRC5 (102950505): baculoviral IAP repeat containing 5 [K08731]
- 102952864: cytochrome c-like [K08738]
- 102960081: cytochrome c [K08738]
- 102966744: cytochrome c 2-like [K08738]
- PMAIP1 (102958923): phorbol-12-myristate-13-acetate-induced protein 1 [K10131]
- BBC3 (102955464): BCL2 binding component 3 [K10132]
- DIABLO (102969249): diablo IAP-binding mitochondrial protein [K10522]
- BIRC6 (102952639): baculoviral IAP repeat containing 6 [K10586; EC 2.3.2.23]
- BAK1 (102970767): BCL2 antagonist/killer 1 [K14021]
- BIRC3 (102951731): baculoviral IAP repeat-containing protein 3 [K16060]
- BIRC2 (102972419): baculoviral IAP repeat containing 2 [K16060]
- BIRC7 (102957324): baculoviral IAP repeat containing 7 [K16061]
- BCL2L11 (102956471): BCL2 like 11 [K16341]
- SEPT4 (102954386): septin 4 [K16943]

Name of this pathway: Apoptosis - multiple species - Panthera tigris altaica (Amur tiger)
KEGG pathway ptg04215
Class: Cellular Processes > Cell growth and death

Apoptosis is an evolutionarily conserved process used by multicellular organisms to developmentally regulate cell number or to eliminate cells that are potentially detrimental to the organism. The major players are caspases, caspase inhibitors, members of the Bcl-2 family of pro- and anti-apoptotic proteins and adaptors of the Ced-4/APAF-1 type. Mammals, by comparison with Caenorhabditis and Drosophila, exhibit highly complex extrinsic and intrinsic pathways for apoptosis induction. However, recent analyses of whole genome sequences from cnidarians (e.g. Hydra) suggest that the caspase and Bcl-2 families were already highly complex in cnidarians and that Caenorhabditis and Drosophila lost many of the genes involved in apoptosis.
